Regulon: LOC104813461 targets
Species: Tarenaya hassleriana
Database: PlantRegMap
Product: transcription factor MYB80
Method: promoter scan with the factor's binding motif, no further support

Genes with the motif in their promoter (258):
LOC104798653, LOC104798758, LOC104798774, LOC104798810, LOC104798845, LOC104799132, LOC104799152, LOC104799214, LOC104799529, LOC104799663, LOC104800038, LOC104800044, LOC104800049, LOC104800092, LOC104800237, LOC104800288, LOC104800371, LOC104800417, LOC104800493, LOC104800637, LOC104800781, LOC104800947, LOC104800961, LOC104801084, LOC104801156,
LOC104802094, LOC104802286, LOC104802419, LOC104802489, LOC104802541, LOC104802554, LOC104802687, LOC104802884, LOC104803047, LOC104803215, LOC104803258, LOC104803453, LOC104803673, LOC104803721, LOC104803835, LOC104803925, LOC104804342, LOC104804409, LOC104804727, LOC104804913, LOC104805265, LOC104805285, LOC104805339, LOC104805366, LOC104805393,
LOC104805497, LOC104805629, LOC104805713, LOC104805879, LOC104805940, LOC104806303, LOC104806441, LOC104806586, LOC104806706, LOC104807035, LOC104807076, LOC104807185, LOC104807238, LOC104807321, LOC104807418, LOC104807423, LOC104807697, LOC104807736, LOC104807836, LOC104807894, LOC104807973, LOC104807982, LOC104808083, LOC104808084, LOC104808158,
LOC104808367, LOC104808398, LOC104808419, LOC104808862, LOC104808886, LOC104808887, LOC104808916, LOC104808918, LOC104809000, LOC104809403, LOC104809581, LOC104809586, LOC104809672, LOC104809716, LOC104809794, LOC104809900, LOC104809978, LOC104809979, LOC104810042, LOC104810120, LOC104810166, LOC104810293, LOC104810328, LOC104810588, LOC104810646,
LOC104810740, LOC104810787, LOC104810862, LOC104810918, LOC104810991, LOC104811180, LOC104811181, LOC104811448, LOC104811459, LOC104811519, LOC104811598, LOC104811645, LOC104811718, LOC104811765, LOC104811901, LOC104812088, LOC104812103, LOC104812106, LOC104812235, LOC104812319, LOC104812327, LOC104812329, LOC104812557, LOC104812695, LOC104812832,
LOC104813059, LOC104813082, LOC104813185, LOC104813287, LOC104813368, LOC104813456, LOC104813469, LOC104813573, LOC104813631, LOC104813730, LOC104813917, LOC104814053, LOC104814089, LOC104814327, LOC104814545, LOC104814630, LOC104814810, LOC104814993, LOC104815186, LOC104815189, LOC104815207, LOC104815326, LOC104815523, LOC104815868, LOC104815969,
LOC104815970, LOC104816092, LOC104816313, LOC104816314, LOC104816613, LOC104816670, LOC104816835, LOC104816925, LOC104817022, LOC104817263, LOC104817445, LOC104817794, LOC104817836, LOC104817974, LOC104818154, LOC104818231, LOC104818264, LOC104818447, LOC104818456, LOC104818498, LOC104818722, LOC104818729, LOC104818796, LOC104819010, LOC104819013,
LOC104819030, LOC104819355, LOC104819703, LOC104819779, LOC104819898, LOC104819955, LOC104820053, LOC104820209, LOC104820267, LOC104820356, LOC104820436, LOC104820637, LOC104820742, LOC104820937, LOC104820938, LOC104820998, LOC104820999, LOC104821216, LOC104821227, LOC104821530, LOC104821649, LOC104821666, LOC104821866, LOC104821921, LOC104821972,
LOC104822087, LOC104822097, LOC104822446, LOC104822471, LOC104822589, LOC104822623, LOC104822830, LOC104822842, LOC104822861, LOC104822863, LOC104822864, LOC104822954, LOC104823038, LOC104823221, LOC104823359, LOC104823466, LOC104823685, LOC104823789, LOC104823907, LOC104823937, LOC104823940, LOC104824132, LOC104824171, LOC104824176, LOC104824379,
LOC104824460, LOC104824528, LOC104824633, LOC104824793, LOC104824804, LOC104824858, LOC104824887, LOC104824916, LOC104825199, LOC104825232, LOC104825322, LOC104825323, LOC104825486, LOC104825730, LOC104825967, LOC104826116, LOC104826201, LOC104826329, LOC104826414, LOC104826536, LOC104826550, LOC104826976, LOC104827172, LOC104827257, LOC104827306,
LOC104827546, LOC104827578, LOC104827685, TRNAG-GCC, TRNAR-CCU, TRNAS-AGA, TRNAS-UGA, TRNAT-AGU
